Organism: Cucumis sativus
Source: MapMan bin assignment (MapMan store resource 536)

Subgroup 1 (2):
csav3_2g005330, csav3_6g046010

Methionyl (3):
csav3_3g009840, csav3_2g012570, csav3_2g016840

Methionyl (1):
csav3_3g017890

MapMan bin: Protein homeostasis > proteolysis > metallopeptidase activities > aminopeptidase activities > M24-class aminopeptidase activities
Identifier: 19.4.5.6.5
Parent bin: Protein homeostasis > proteolysis > metallopeptidase activities > aminopeptidase activities
Child terms with annotated genes: Protein homeostasis > proteolysis > metallopeptidase activities > aminopeptidase activities > M24-class aminopeptidase activities > aminopeptidase (APP) (2); Protein homeostasis > proteolysis > metallopeptidase activities > aminopeptidase activities > M24-class aminopeptidase activities > methionyl aminopeptidase (MAP1) (3); Protein homeostasis > proteolysis > metallopeptidase activities > aminopeptidase activities > M24-class aminopeptidase activities > methionyl aminopeptidase (MAP2) (1)
